Transport, periplasmatic in Haemophilus paraphrohaemolyticus CCUG 3718 (part 1 of 2)
Subsystem of AGORA2 Haemophilus paraphrohaemolyticus CCUG 3718, a genome-scale metabolic model of Haemophilus paraphrohaemolyticus CCUG 3718, version 2.01. It holds 229 reactions.
Reactions are grouped by the subsystem they have in other AGORA2 strains.

reaction | equation | compartment | EC | gene rule | PMID
26DAP_Mtex: meso-2,6-Diaminoheptanedioate diffusion extracellular to periplasm | meso-2,6-Diaminoheptanedioate [extracellular] <-> meso-2,6-Diaminoheptanedioate [periplasm] | several | - | - | -
26DAPt2rpp: meso-2,6-Diaminoheptanedioate transport via proton symport, reversible, periplasmatic | meso-2,6-Diaminoheptanedioate [periplasm] + proton [periplasm] <-> meso-2,6-Diaminoheptanedioate [cytoplasm] + proton [cytoplasm] | several | - | - | -
ACALDtex: acetaldehyde diffusion extracellular to periplasm | Acetaldehyde [extracellular] <-> Acetaldehyde [periplasm] | several | - | - | -
ACALDtpp: Acetaldehyde Reversible Transport, periplasmatic | Acetaldehyde [periplasm] <-> Acetaldehyde [cytoplasm] | several | - | - | -
ACGAMtex: N-acetyl-D-glucosamine diffusion extracellular to periplasm | N-acetyl-D-glucosamine [extracellular] <-> N-acetyl-D-glucosamine [periplasm] | several | - | - | -
ACGAptspp: N-Acetyl-D-glucosamine transport via PEP:Pyr PTS, periplasmatic | N-acetyl-D-glucosamine [periplasm] + Phosphoenolpyruvate [cytoplasm] -> N-acetyl-D-glucosamine 6-phosphate(2-) [cytoplasm] + Pyruvate [cytoplasm] | several | - | - | -
ACtex: acetate diffusion extracellular to periplasm | Acetate [extracellular] <-> Acetate [periplasm] | several | - | - | -
ACtrpp: acetate transporter, periplasmatic | Acetate [periplasm] <-> Acetate [cytoplasm] | several | - | - | -
ADOCBLtex: Adenosylcobalamin diffusion extracellular to periplasm | Adenosylcobalamin [extracellular] <-> Adenosylcobalamin [periplasm] | several | - | - | -
ADOCBLabcpp: Adenosylcobalamin transport via ABC system, periplasmatic | Adenosylcobalamin [periplasm] + ATP [cytoplasm] + Water [cytoplasm] -> Adenosylcobalamin [cytoplasm] + ADP [cytoplasm] + proton [cytoplasm] + hydrogenphosphate [cytoplasm] | several | - | - | -
AKGtex: 2-Oxoglutarate diffusion extracellular to periplasm | 2-Oxoglutarate [extracellular] <-> 2-Oxoglutarate [periplasm] | several | - | - | -
AKGt2rpp: 2-oxoglutarate reversible transport via symport, periplasmatic | 2-Oxoglutarate [periplasm] + proton [periplasm] <-> 2-Oxoglutarate [cytoplasm] + proton [cytoplasm] | several | - | - | -
ALAASPtex: L-alanyl-L-aspartate diffusion extracellular to periplasm | L-alanyl-L-aspartate [extracellular] <-> L-alanyl-L-aspartate [periplasm] | several | - | - | -
ALAASPabcpp: L-alanyl-L-aspartate transport via ABC system, periplasmatic | L-alanyl-L-aspartate [periplasm] + ATP [cytoplasm] + Water [cytoplasm] -> ADP [cytoplasm] + L-alanyl-L-aspartate [cytoplasm] + proton [cytoplasm] + hydrogenphosphate [cytoplasm] | several | - | - | -
ALAGLNtex: L-alanyl-L-glutamine diffusion extracellular to periplasm | L-alanyl-L-glutamine [extracellular] <-> L-alanyl-L-glutamine [periplasm] | several | - | - | -
ALAGLNabcpp: L-alanyl-L-glutamine transport via ABC system, periplasmatic | L-alanyl-L-glutamine [periplasm] + ATP [cytoplasm] + Water [cytoplasm] -> ADP [cytoplasm] + L-alanyl-L-glutamine [cytoplasm] + proton [cytoplasm] + hydrogenphosphate [cytoplasm] | several | - | - | -
ALAGLUtex: L-alanyl-L-glutamate diffusion extracellular to periplasm | L-alanyl-L-glutamate [extracellular] <-> L-alanyl-L-glutamate [periplasm] | several | - | - | -
ALAGLUabcpp: L-alanyl-L-glutamate transport via ABC system, periplasmatic | L-alanyl-L-glutamate [periplasm] + ATP [cytoplasm] + Water [cytoplasm] -> ADP [cytoplasm] + L-alanyl-L-glutamate [cytoplasm] + proton [cytoplasm] + hydrogenphosphate [cytoplasm] | several | - | - | -
ALAGLYtex: L-alanylglycine diffusion extracellular to periplasm | L-alanylglycine [extracellular] <-> L-alanylglycine [periplasm] | several | - | - | -
ALAGLYabcpp: L-alanylglycine transport via ABC system, periplasmatic | L-alanylglycine [periplasm] + ATP [cytoplasm] + Water [cytoplasm] -> ADP [cytoplasm] + L-alanylglycine [cytoplasm] + proton [cytoplasm] + hydrogenphosphate [cytoplasm] | several | - | - | -
ALAHIStex: L-alanyl-L-histidine diffusion extracellular to periplasm | L-alanyl-L-histidine [extracellular] <-> L-alanyl-L-histidine [periplasm] | several | - | - | -
ALAHISabcpp: L-alanyl-L-histidine transport via ABC system, periplasmatic | L-alanyl-L-histidine [periplasm] + ATP [cytoplasm] + Water [cytoplasm] -> ADP [cytoplasm] + L-alanyl-L-histidine [cytoplasm] + proton [cytoplasm] + hydrogenphosphate [cytoplasm] | several | - | - | -
ALALEUtex: L-alanyl-L-leucine diffusion extracellular to periplasm | L-alanyl-L-leucine [extracellular] <-> L-alanyl-L-leucine [periplasm] | several | - | - | -
ALALEUabcpp: L-alanyl-L-leucine transport via ABC system, periplasmatic | L-alanyl-L-leucine [periplasm] + ATP [cytoplasm] + Water [cytoplasm] -> ADP [cytoplasm] + L-alanyl-L-leucine [cytoplasm] + proton [cytoplasm] + hydrogenphosphate [cytoplasm] | several | - | - | -
ALATHRtex: L-alanyl-L-threonine diffusion extracellular to periplasm | L-alanyl-L-threonine [extracellular] <-> L-alanyl-L-threonine [periplasm] | several | - | - | -
ALATHRabcpp: L-alanyl-L-threonine transport via ABC system, periplasmatic | L-alanyl-L-threonine [periplasm] + ATP [cytoplasm] + Water [cytoplasm] -> ADP [cytoplasm] + L-alanyl-L-threonine [cytoplasm] + proton [cytoplasm] + hydrogenphosphate [cytoplasm] | several | - | - | -
ALA_Ltex: L-alanine diffusion extracellular to periplasm | L-alanine [extracellular] <-> L-alanine [periplasm] | several | - | - | -
ALAt2rpp: L-Alanine Reversible Transport via Proton Symport, periplasmatic | L-alanine [periplasm] + proton [periplasm] <-> L-alanine [cytoplasm] + proton [cytoplasm] | several | - | - | -
ARBTtex: Arbutin diffusion extracellular to periplasm | Arbutin [extracellular] <-> Arbutin [periplasm] | several | - | - | -
ARBTptspp: arbutin transport via PEP:Pyr PTS, periplasmatic | Arbutin [periplasm] + Phosphoenolpyruvate [cytoplasm] -> Arbutin 6-phosphate [cytoplasm] + Pyruvate [cytoplasm] | several | - | - | -
ARG_Ltex: L-arginine diffusion extracellular to periplasm | L-arginine [extracellular] <-> L-arginine [periplasm] | several | - | - | -
ARGabcpp: L-arginine transport via ABC system, periplasmatic | L-arginine [periplasm] + ATP [cytoplasm] + Water [cytoplasm] -> ADP [cytoplasm] + L-arginine [cytoplasm] + proton [cytoplasm] + hydrogenphosphate [cytoplasm] | several | 3.6.3.21 | - | -
r1667pp: Y+Lat2 Utilized Transport, periplasmatic | L-arginine [periplasm] + Ornithine [cytoplasm] <-> L-arginine [cytoplasm] + Ornithine [periplasm] | several | - | - | -
ORNtex: Ornithine diffusion extracellular to periplasm | Ornithine [extracellular] <-> Ornithine [periplasm] | several | - | - | -
ASN_Ltex: L-asparagine diffusion extracellular to periplasm | L-asparagine [extracellular] <-> L-asparagine [periplasm] | several | - | - | -
ASNt2rpp: L-asparagine reversible transport via proton symport, periplasmatic | L-asparagine [periplasm] + proton [periplasm] <-> L-asparagine [cytoplasm] + proton [cytoplasm] | several | - | - | -
ASP_Ltex: L-aspartate diffusion extracellular to periplasm | L-aspartate [extracellular] <-> L-aspartate [periplasm] | several | - | - | -
ASPt2_2ipp: Aspartate transport via proton symport (2 H) irreversible, periplasmatic | L-aspartate [periplasm] + 2 proton [periplasm] -> L-aspartate [cytoplasm] + 2 proton [cytoplasm] | several | - | - | -
ASPt2_3pp: L-asparate transport via proton symport (3 H), periplasmatic | L-aspartate [periplasm] + 3 proton [periplasm] -> L-aspartate [cytoplasm] + 3 proton [cytoplasm] | several | - | - | -
CA2tex: calcium(2+) diffusion extracellular to periplasm | calcium(2+) [extracellular] <-> calcium(2+) [periplasm] | several | 3.6.3.8 | - | -
CAt4ipp: Calcium transport via proton antiport, irreversible, periplasmatic | calcium(2+) [periplasm] + proton [cytoplasm] -> calcium(2+) [cytoplasm] + proton [periplasm] | several | - | - | -
CBL1tex: Cob(I)alamin diffusion extracellular to periplasm | Cob(I)alamin [extracellular] <-> Cob(I)alamin [periplasm] | several | - | - | -
CBL1abcpp: Cob(1)alamin transport via ABC system, periplasmatic | ATP [cytoplasm] + Cob(I)alamin [periplasm] + Water [cytoplasm] -> ADP [cytoplasm] + Cob(I)alamin [cytoplasm] + proton [cytoplasm] + hydrogenphosphate [cytoplasm] | several | 3.6.3.33 | - | -
CBL2tex: Cob(II)alamin diffusion extracellular to periplasm | Cob(II)alamin [extracellular] <-> Cob(II)alamin [periplasm] | several | - | - | -
CBL2abcpp: Cob(II)alamin transport via ABC system, periplasmatic | ATP [cytoplasm] + Cob(II)alamin [periplasm] + Water [cytoplasm] -> ADP [cytoplasm] + Cob(II)alamin [cytoplasm] + proton [cytoplasm] + hydrogenphosphate [cytoplasm] | several | - | - | -
CD2abc1pp: cadmium transport out via ABC system, periplasmatic | ATP [cytoplasm] + Cadmium [cytoplasm] + Water [cytoplasm] -> ADP [cytoplasm] + Cadmium [periplasm] + proton [cytoplasm] + hydrogenphosphate [cytoplasm] | several | - | - | -
CD2t6rpp: cadmium transport out via antiport, reversible, periplasmatic | Cadmium [cytoplasm] + proton [periplasm] + potassium [periplasm] <-> Cadmium [periplasm] + proton [cytoplasm] + potassium [cytoplasm] | several | - | - | -
CD2tex: Cadmium diffusion extracellular to periplasm | Cadmium [extracellular] <-> Cadmium [periplasm] | several | - | - | -
Kt1rpp: potassium transport via uniport reversible (facilitated diffusion), periplasmatic | potassium [periplasm] <-> potassium [cytoplasm] | several | - | - | -
Kt3pp: potassium proton antiporter irreversible, periplasmatic | proton [periplasm] + potassium [cytoplasm] -> proton [cytoplasm] + potassium [periplasm] | several | - | - | -
Ktex: potassium diffusion extracellular to periplasm | potassium [extracellular] <-> potassium [periplasm] | several | - | - | -
ZN2t4pp: ZN2t4, periplasmatic | proton [periplasm] + potassium [periplasm] + Zinc [cytoplasm] <-> proton [cytoplasm] + potassium [cytoplasm] + Zinc [periplasm] | several | - | - | -
ZN2tex: Zinc diffusion extracellular to periplasm | Zinc [extracellular] <-> Zinc [periplasm] | several | - | - | -
ZNabcpp: zinc transport via ABC system, periplasmatic | ATP [cytoplasm] + Water [cytoplasm] + Zinc [periplasm] -> ADP [cytoplasm] + proton [cytoplasm] + hydrogenphosphate [cytoplasm] + Zinc [cytoplasm] | several | 3.6.3.5 | - | -
CGLYtex: L-cysteinylglycine diffusion extracellular to periplasm | L-cysteinylglycine [extracellular] <-> L-cysteinylglycine [periplasm] | several | - | - | -
CGLYabcpp: L-cysteinylglycine transport via ABC system, periplasmatic | ATP [cytoplasm] + L-cysteinylglycine [periplasm] + Water [cytoplasm] -> ADP [cytoplasm] + L-cysteinylglycine [cytoplasm] + proton [cytoplasm] + hydrogenphosphate [cytoplasm] | several | - | - | -
CITtex: Citrate diffusion extracellular to periplasm | Citrate [extracellular] <-> Citrate [periplasm] | several | - | - | -
FEDCabcpp: iron (III) dicitrate transport via ABC system, periplasmatic | ATP [cytoplasm] + 2 Citrate [periplasm] + Fe3+ [periplasm] + Water [cytoplasm] -> ADP [cytoplasm] + 2 Citrate [cytoplasm] + Fe3+ [cytoplasm] + proton [cytoplasm] + hydrogenphosphate [cytoplasm] | several | - | - | -
CLtex: Chloride diffusion extracellular to periplasm | Chloride [extracellular] <-> Chloride [periplasm] | several | - | - | -
r2137pp: Major Facilitator(MFS) TCDB:2.A.1.14.6, periplasmatic | Chloride [periplasm] <-> Chloride [cytoplasm] | several | - | - | -
CO2tex: carbon dioxide diffusion extracellular to periplasm | Carbon dioxide [extracellular] <-> Carbon dioxide [periplasm] | several | - | - | -
CO2tpp: CO2 Transporter via Diffusion, periplasmatic | Carbon dioxide [periplasm] <-> Carbon dioxide [cytoplasm] | several | - | - | -
COBALT2tex: Co2+ diffusion extracellular to periplasm | Co2+ [extracellular] <-> Co2+ [periplasm] | several | - | - | -
COBALTt5pp: cobalt transport in/out via permease (no H+), periplasmatic | Co2+ [cytoplasm] <-> Co2+ [periplasm] | several | - | - | -
CU2tex: Cu2+ diffusion extracellular to periplasm | Cu2+ [extracellular] <-> Cu2+ [periplasm] | several | - | - | -
Cuabcpp: Copper transport via ABC system, periplasmatic | ATP [cytoplasm] + Cu2+ [periplasm] + Water [cytoplasm] -> ADP [cytoplasm] + Cu2+ [cytoplasm] + proton [cytoplasm] + hydrogenphosphate [cytoplasm] | several | - | - | -
Cut1pp: Copper export via ATPase, periplasmatic | ATP [cytoplasm] + Cu2+ [cytoplasm] + Water [cytoplasm] -> ADP [cytoplasm] + Cu2+ [periplasm] + proton [cytoplasm] + hydrogenphosphate [cytoplasm] | several | - | - | -
ETOHtex: ethanol diffusion extracellular to periplasm | Ethanol [extracellular] <-> Ethanol [periplasm] | several | - | - | -
ETOHt2rpp: ethanol reversible transport via proton symport, periplasmatic | Ethanol [periplasm] + proton [periplasm] <-> Ethanol [cytoplasm] + proton [cytoplasm] | several | - | - | -
FE2tex: Fe2+ diffusion extracellular to periplasm | Fe2+ [extracellular] <-> Fe2+ [periplasm] | several | - | - | -
FE2abcpp: iron (II) transport via ABC system, periplasmatic | ATP [cytoplasm] + Fe2+ [periplasm] + Water [cytoplasm] -> ADP [cytoplasm] + Fe2+ [cytoplasm] + proton [cytoplasm] + hydrogenphosphate [cytoplasm] | several | - | - | -
FE3tex: Fe3+ diffusion extracellular to periplasm | Fe3+ [extracellular] <-> Fe3+ [periplasm] | several | - | - | -
FE3abcpp: iron (III) transport via ABC system, periplasmatic | ATP [cytoplasm] + Fe3+ [periplasm] + Water [cytoplasm] -> ADP [cytoplasm] + Fe3+ [cytoplasm] + proton [cytoplasm] + hydrogenphosphate [cytoplasm] | several | 3.6.3.30 | - | -
FE3t4pp: iron III transport, periplasmatic | Fe3+ [periplasm] -> Fe3+ [cytoplasm] | several | - | - | -
FOLtex: Folate diffusion extracellular to periplasm | Folate [extracellular] <-> Folate [periplasm] | several | - | - | -
FOLtpp: FOLt, periplasmatic | Folate [periplasm] + proton [periplasm] <-> Folate [cytoplasm] + proton [cytoplasm] | several | - | - | -
FORtex: Formate diffusion extracellular to periplasm | Formate [extracellular] <-> Formate [periplasm] | several | - | - | -
FORt2rpp: formate transport in via proton symport, periplasmatic | Formate [periplasm] + proton [periplasm] <-> Formate [cytoplasm] + proton [cytoplasm] | several | - | - | -
FRUtex: D-Fructose diffusion extracellular to periplasm | D-Fructose [extracellular] <-> D-Fructose [periplasm] | several | - | - | -
FRUptspp: D-fructose transport via PEP:Pyr PTS, periplasmatic | D-Fructose [periplasm] + Phosphoenolpyruvate [cytoplasm] -> D-Fructose 1-phosphate [cytoplasm] + Pyruvate [cytoplasm] | several | - | - | -
FUMtex: Fumarate diffusion extracellular to periplasm | Fumarate [extracellular] <-> Fumarate [periplasm] | several | - | - | -
FUMt2_2pp: Fumarate transport via proton symport (2 H), periplasmatic | Fumarate [periplasm] + 2 proton [periplasm] -> Fumarate [cytoplasm] + 2 proton [cytoplasm] | several | - | - | -
FUMtpp: Fumarate transport via diffusion, periplasmatic | Fumarate [cytoplasm] <-> Fumarate [periplasm] | several | - | - | -
FUMt2pp: fumarate irreversible transport via symport, periplasmatic | Fumarate [periplasm] + proton [periplasm] -> Fumarate [cytoplasm] + proton [cytoplasm] | several | - | - | -
GALTtex: galactitol diffusion extracellular to periplasm | galactitol [extracellular] <-> galactitol [periplasm] | several | - | - | -
GALTptspp: Galactitol transport via PEP:Pyr PTS, periplasmatic | galactitol [periplasm] + Phosphoenolpyruvate [cytoplasm] -> Galactitol 1-phosphate [cytoplasm] + Pyruvate [cytoplasm] | several | - | - | -
GALtex: D-Galactose diffusion extracellular to periplasm | D-Galactose [extracellular] <-> D-Galactose [periplasm] | several | - | - | -
GALabcpp: D-galactose transport via ABC system, periplasmatic | ATP [cytoplasm] + D-Galactose [periplasm] + Water [cytoplasm] -> ADP [cytoplasm] + D-Galactose [cytoplasm] + proton [cytoplasm] + hydrogenphosphate [cytoplasm] | several | 3.6.3.17 | - | -
GAMtex: D-Glucosamine diffusion extracellular to periplasm | D-Glucosamine [extracellular] <-> D-Glucosamine [periplasm] | several | - | - | -
GAMptspp: D-glucosamine transport via PEP:Pyr PTS, periplasmatic | D-Glucosamine [periplasm] + Phosphoenolpyruvate [cytoplasm] -> D-Glucosamine 6-phosphate [cytoplasm] + Pyruvate [cytoplasm] | several | - | - | -
GLC_Dtex: D-glucose diffusion extracellular to periplasm | D-glucose [extracellular] <-> D-glucose [periplasm] | several | - | - | -
GLCptspp: D-glucose transport via PEP:Pyr PTS, periplasmatic | D-glucose [periplasm] + Phosphoenolpyruvate [cytoplasm] -> D-Glucose 6-phosphate [cytoplasm] + Pyruvate [cytoplasm] | several | - | - | -
GLU_Ltex: L-glutamate diffusion extracellular to periplasm | L-glutamate [extracellular] <-> L-glutamate [periplasm] | several | - | - | -
GLUt4rpp: Na+/glutamate symport (reversible), periplasmatic | L-glutamate [periplasm] + Sodium [periplasm] <-> L-glutamate [cytoplasm] + Sodium [cytoplasm] | several | - | - | -
GLYASNtex: Glycyl-L-asparagine diffusion extracellular to periplasm | Glycyl-L-asparagine [extracellular] <-> Glycyl-L-asparagine [periplasm] | several | - | - | -
GLYASNabcpp: Glycyl-L-asparagine transport via ABC system, periplasmatic | ATP [cytoplasm] + Glycyl-L-asparagine [periplasm] + Water [cytoplasm] -> ADP [cytoplasm] + Glycyl-L-asparagine [cytoplasm] + proton [cytoplasm] + hydrogenphosphate [cytoplasm] | several | - | - | -
GLYASPtex: Glycyl-L-aspartate diffusion extracellular to periplasm | Glycyl-L-aspartate [extracellular] <-> Glycyl-L-aspartate [periplasm] | several | - | - | -
GLYASPabcpp: Glycyl-L-aspartate transport via ABC system, periplasmatic | ATP [cytoplasm] + Glycyl-L-aspartate [periplasm] + Water [cytoplasm] -> ADP [cytoplasm] + Glycyl-L-aspartate [cytoplasm] + proton [cytoplasm] + hydrogenphosphate [cytoplasm] | several | - | - | -
GLYCYStex: Gly-Cys diffusion extracellular to periplasm | Gly-Cys [extracellular] <-> Gly-Cys [periplasm] | several | - | - | -
GLYCYSabcpp: Gly-Cys ABC transporter, periplasmatic | ATP [cytoplasm] + Gly-Cys [periplasm] + Water [cytoplasm] -> ADP [cytoplasm] + Gly-Cys [cytoplasm] + proton [cytoplasm] + hydrogenphosphate [cytoplasm] | several | - | - | -
GLYGLNtex: Glycyl-L-glutamine diffusion extracellular to periplasm | Glycyl-L-glutamine [extracellular] <-> Glycyl-L-glutamine [periplasm] | several | - | - | -
GLYGLNabcpp: Glycyl-L-glutamine transport via ABC system, periplasmatic | ATP [cytoplasm] + Glycyl-L-glutamine [periplasm] + Water [cytoplasm] -> ADP [cytoplasm] + Glycyl-L-glutamine [cytoplasm] + proton [cytoplasm] + hydrogenphosphate [cytoplasm] | several | - | - | -
GLYGLUtex: Glycyl-L-glutamate diffusion extracellular to periplasm | Glycyl-L-glutamate [extracellular] <-> Glycyl-L-glutamate [periplasm] | several | - | - | -
GLYGLUabcpp: Glycyl-L-glutamate transport via ABC system, periplasmatic | ATP [cytoplasm] + Glycyl-L-glutamate [periplasm] + Water [cytoplasm] -> ADP [cytoplasm] + Glycyl-L-glutamate [cytoplasm] + proton [cytoplasm] + hydrogenphosphate [cytoplasm] | several | - | - | -
GLYLEUtex: Glycylleucine diffusion extracellular to periplasm | Glycylleucine [extracellular] <-> Glycylleucine [periplasm] | several | - | - | -
GLYLEUPEPT1tcpp: Transport of Glycylleucine by the Apical Pept1 Amino Acid Transporters, periplasmatic | Glycylleucine [periplasm] + proton [periplasm] -> Glycylleucine [cytoplasm] + proton [cytoplasm] | several | - | - | -
GLYMETtex: Glycyl-L-methionine diffusion extracellular to periplasm | Glycyl-L-methionine [extracellular] <-> Glycyl-L-methionine [periplasm] | several | - | - | -
GLYMETabcpp: Glycyl-L-methionine transport via ABC system, periplasmatic | ATP [cytoplasm] + Glycyl-L-methionine [periplasm] + Water [cytoplasm] -> ADP [cytoplasm] + Glycyl-L-methionine [cytoplasm] + proton [cytoplasm] + hydrogenphosphate [cytoplasm] | several | - | - | -
GLYPHEtex: Glycylphenylalanine diffusion extracellular to periplasm | Glycylphenylalanine [extracellular] <-> Glycylphenylalanine [periplasm] | several | - | - | -
GLYPHEabcpp: Glycyl-L-phenylalanine transport via ABC system, periplasmatic | ATP [cytoplasm] + Glycylphenylalanine [periplasm] + Water [cytoplasm] -> ADP [cytoplasm] + Glycylphenylalanine [cytoplasm] + proton [cytoplasm] + hydrogenphosphate [cytoplasm] | several | - | - | -
GLYPROtex: Glycylproline diffusion extracellular to periplasm | Glycylproline [extracellular] <-> Glycylproline [periplasm] | several | - | - | -